Protein homeostasis > ubiquitin-proteasome system > ubiquitin-fold protein conjugation > Cullin-based ubiquitylation complexes > SKP1-CUL1-FBX (SCF) E3 ubiquitin ligase complexes > scaffold component CUL1/CUL2
Erigeron canadensis, MapMan bin assignment (PLAZA 5.0)

Identifier: 19.2.2.8.1.1
Parent bin: Protein homeostasis > ubiquitin-proteasome system > ubiquitin-fold protein conjugation > Cullin-based ubiquitylation complexes > SKP1-CUL1-FBX (SCF) E3 ubiquitin ligase complexes

Genes assigned to this bin (3):
- ECA240G4145
- ECA236G4598
- ECA246G2082
